# Coenzyme metabolism > molybdenum cofactor biosynthesis > precursor Z biosynthesis > cyclic pyranopterin monophosphate synthase (CNX2)

Organism: Petunia axillaris
Source: MapMan bin assignment (PLAZA 5.0)

Genes assigned to this bin (1):
- Peaxi162Scf00402g00616

Identifier: 7.1.1.1
Parent bin: Coenzyme metabolism > molybdenum cofactor biosynthesis > precursor Z biosynthesis
